Molybdopterin biosynthesis in Mus spicilegus

Class: Cofactor biosynthesis. Proteins placed by automatic annotation (unreviewed entries).

Member: molybdopterin synthase (EC 2.8.1.12). Genes: MOCS2 (A0A8C6I4S8)
  2 [molybdopterin-synthase sulfur-carrier protein]-C-terminal-Gly-aminoethanethioate + cyclic pyranopterin phosphate + H2O = molybdopterin + 2 [molybdopterin-synthase sulfur-carrier protein]-C-terminal Gly-Gly + 2 H(+) [RHEA:26333]
Member: molybdopterin molybdotransferase (EC 2.10.1.1); molybdopterin adenylyltransferase (EC 2.7.7.75). Genes: ENSMSIG00000014755.1 (A0A8C6H9C8)
  adenylyl-molybdopterin + molybdate = Mo-molybdopterin + AMP + H(+) [RHEA:35047]
  molybdopterin + ATP + H(+) = adenylyl-molybdopterin + diphosphate [RHEA:31331]
Member: molybdopterin-synthase adenylyltransferase (EC 2.7.7.80); molybdopterin synthase sulfurtransferase (EC 2.8.1.11). Genes: MOCS3 (A0A8C6IKD5)
  [molybdopterin-synthase sulfur-carrier protein]-C-terminal Gly-Gly + ATP + H(+) = [molybdopterin-synthase sulfur-carrier protein]-C-terminal Gly-Gly-AMP + diphosphate [RHEA:43616]
  [molybdopterin-synthase sulfur-carrier protein]-C-terminal Gly-Gly-AMP + S-sulfanyl-L-cysteinyl-[cysteine desulfurase] + AH2 = [molybdopterin-synthase sulfur-carrier protein]-C-terminal-Gly-aminoethanethioate + L-cysteinyl-[cysteine desulfurase] + A + AMP + 2 H(+) [RHEA:48612]
Member: cyclic pyranopterin monophosphate synthase (EC 4.6.1.17); GTP 3',8-cyclase (EC 4.1.99.22). Genes: ENSMSIG00000031448.1 (A0A8C6IIE4)
  (8S)-3',8-cyclo-7,8-dihydroguanosine 5'-triphosphate = cyclic pyranopterin phosphate + diphosphate [RHEA:49580]
  GTP + AH2 + S-adenosyl-L-methionine = (8S)-3',8-cyclo-7,8-dihydroguanosine 5'-triphosphate + 5'-deoxyadenosine + L-methionine + A + H(+) [RHEA:49576]
